A KEGG organism pathway
Organism: Acanthamoeba castellanii (Eukaryotes > Protists > Amoebozoa > Acanthamoeba)
The steps and any description are KEGG's general ones. This genome's genes are matched to them by orthology.

Reaction sequence 1
1. Palmitoyl-CoA => trans-Hexadec-2-enoyl-CoA. Palmitoyl-CoA + FAD <=> trans-Hexadec-2-enoyl-CoA + FADH2 (R01279, EC 1.3.3.6). Catalysed by acyl-CoA oxidase: ACA1_009930, ACA1_048410, ACA1_208260, ACA1_238250, ACA1_240390, ACA1_302400, ACA1_377390, ACA1_387850, ACA1_396220.
2. trans-Hexadec-2-enoyl-CoA <=> (S)-3-Hydroxyhexadecanoyl-CoA. (S)-3-Hydroxyhexadecanoyl-CoA <=> trans-Hexadec-2-enoyl-CoA + H2O (R04738, EC 4.2.1.17). Catalysed by enoyl-CoA hydratase/3-hydroxyacyl-CoA dehydrogenase: ACA1_128570.
3. (S)-3-Hydroxyhexadecanoyl-CoA <=> 3-Oxopalmitoyl-CoA. (S)-3-Hydroxyhexadecanoyl-CoA + NAD+ <=> 3-Oxopalmitoyl-CoA + NADH + H+ (R04737, EC 1.1.1.211, 1.1.1.35). Catalysed by enoyl-CoA hydratase/3-hydroxyacyl-CoA dehydrogenase: ACA1_128570.
4. 3-Oxopalmitoyl-CoA <=> Tetradecanoyl-CoA + Acetyl-CoA. Tetradecanoyl-CoA + Acetyl-CoA <=> CoA + 3-Oxopalmitoyl-CoA (R03991, EC 2.3.1.16). Catalysed by acetyl-CoA acyltransferase 1: ACA1_066060, ACA1_128560, ACA1_389700.
5. Tetradecanoyl-CoA => trans-Tetradec-2-enoyl-CoA. Tetradecanoyl-CoA + FAD <=> trans-Tetradec-2-enoyl-CoA + FADH2 (R03990, EC 1.3.3.6). Catalysed by acyl-CoA oxidase: ACA1_009930, ACA1_048410, ACA1_208260, ACA1_238250, ACA1_240390, ACA1_302400, ACA1_377390, ACA1_387850, ACA1_396220.
6. trans-Tetradec-2-enoyl-CoA <=> (S)-3-Hydroxytetradecanoyl-CoA. (S)-3-Hydroxytetradecanoyl-CoA <=> trans-Tetradec-2-enoyl-CoA + H2O (R04740, EC 4.2.1.17). Catalysed by enoyl-CoA hydratase/3-hydroxyacyl-CoA dehydrogenase: ACA1_128570.
7. (S)-3-Hydroxytetradecanoyl-CoA <=> 3-Oxotetradecanoyl-CoA. (S)-3-Hydroxytetradecanoyl-CoA + NAD+ <=> 3-Oxotetradecanoyl-CoA + NADH (R04739, EC 1.1.1.211, 1.1.1.35). Catalysed by enoyl-CoA hydratase/3-hydroxyacyl-CoA dehydrogenase: ACA1_128570.
8. 3-Oxotetradecanoyl-CoA <=> Lauroyl-CoA + Acetyl-CoA. Lauroyl-CoA + Acetyl-CoA <=> CoA + 3-Oxotetradecanoyl-CoA (R03858, EC 2.3.1.16). Catalysed by acetyl-CoA acyltransferase 1: ACA1_066060, ACA1_128560, ACA1_389700.
9. Lauroyl-CoA => 2-trans-Dodecenoyl-CoA. Lauroyl-CoA + FAD <=> 2-trans-Dodecenoyl-CoA + FADH2 (R03857, EC 1.3.3.6). Catalysed by acyl-CoA oxidase: ACA1_009930, ACA1_048410, ACA1_208260, ACA1_238250, ACA1_240390, ACA1_302400, ACA1_377390, ACA1_387850, ACA1_396220.
10. 2-trans-Dodecenoyl-CoA <=> (S)-3-Hydroxydodecanoyl-CoA. (S)-3-Hydroxydodecanoyl-CoA <=> 2-trans-Dodecenoyl-CoA + H2O (R04170, EC 4.2.1.17). Catalysed by enoyl-CoA hydratase/3-hydroxyacyl-CoA dehydrogenase: ACA1_128570.
11. (S)-3-Hydroxydodecanoyl-CoA <=> 3-Oxododecanoyl-CoA. (S)-3-Hydroxydodecanoyl-CoA + NAD+ <=> 3-Oxododecanoyl-CoA + NADH + H+ (R04741, EC 1.1.1.211, 1.1.1.35). Catalysed by enoyl-CoA hydratase/3-hydroxyacyl-CoA dehydrogenase: ACA1_128570.
12. 3-Oxododecanoyl-CoA <=> Decanoyl-CoA + Acetyl-CoA. Decanoyl-CoA + Acetyl-CoA <=> CoA + 3-Oxododecanoyl-CoA (R04742, EC 2.3.1.16). Catalysed by acetyl-CoA acyltransferase 1: ACA1_066060, ACA1_128560, ACA1_389700.
13. Decanoyl-CoA => trans-Dec-2-enoyl-CoA. Decanoyl-CoA + FAD <=> trans-Dec-2-enoyl-CoA + FADH2 (R04754, EC 1.3.3.6). Catalysed by acyl-CoA oxidase: ACA1_009930, ACA1_048410, ACA1_208260, ACA1_238250, ACA1_240390, ACA1_302400, ACA1_377390, ACA1_387850, ACA1_396220.
14. trans-Dec-2-enoyl-CoA <=> (S)-Hydroxydecanoyl-CoA. (S)-Hydroxydecanoyl-CoA <=> trans-Dec-2-enoyl-CoA + H2O (R04744, EC 4.2.1.17). Catalysed by enoyl-CoA hydratase/3-hydroxyacyl-CoA dehydrogenase: ACA1_128570.
15. (S)-Hydroxydecanoyl-CoA <=> 3-Oxodecanoyl-CoA. (S)-Hydroxydecanoyl-CoA + NAD+ <=> 3-Oxodecanoyl-CoA + NADH + H+ (R04743, EC 1.1.1.211, 1.1.1.35). Catalysed by enoyl-CoA hydratase/3-hydroxyacyl-CoA dehydrogenase: ACA1_128570.
16. 3-Oxodecanoyl-CoA <=> Octanoyl-CoA + Acetyl-CoA. Octanoyl-CoA + Acetyl-CoA <=> CoA + 3-Oxodecanoyl-CoA (R03778, EC 2.3.1.16). Catalysed by acetyl-CoA acyltransferase 1: ACA1_066060, ACA1_128560, ACA1_389700.
17. Octanoyl-CoA => trans-Oct-2-enoyl-CoA. Octanoyl-CoA + FAD <=> trans-Oct-2-enoyl-CoA + FADH2 (R03777, EC 1.3.3.6). Catalysed by acyl-CoA oxidase: ACA1_009930, ACA1_048410, ACA1_208260, ACA1_238250, ACA1_240390, ACA1_302400, ACA1_377390, ACA1_387850, ACA1_396220.
18. trans-Oct-2-enoyl-CoA <=> (S)-3-Hydroxyoctanoyl-CoA. (S)-3-Hydroxyoctanoyl-CoA <=> trans-Oct-2-enoyl-CoA + H2O (R04746, EC 4.2.1.17). Catalysed by enoyl-CoA hydratase/3-hydroxyacyl-CoA dehydrogenase: ACA1_128570.
19. (S)-3-Hydroxyoctanoyl-CoA <=> 3-Oxooctanoyl-CoA. (S)-3-Hydroxyoctanoyl-CoA + NAD+ <=> 3-Oxooctanoyl-CoA + NADH + H+ (R04745, EC 1.1.1.211, 1.1.1.35). Catalysed by enoyl-CoA hydratase/3-hydroxyacyl-CoA dehydrogenase: ACA1_128570.
20. 3-Oxooctanoyl-CoA <=> Hexanoyl-CoA + Acetyl-CoA. Hexanoyl-CoA + Acetyl-CoA <=> CoA + 3-Oxooctanoyl-CoA (R04747, EC 2.3.1.16). Catalysed by acetyl-CoA acyltransferase 1: ACA1_066060, ACA1_128560, ACA1_389700.
21. Hexanoyl-CoA => trans-Hex-2-enoyl-CoA. Hexanoyl-CoA + FAD <=> trans-Hex-2-enoyl-CoA + FADH2 (R04751, EC 1.3.3.6, 1.3.8.5). Catalysed by acyl-CoA oxidase: ACA1_009930, ACA1_048410, ACA1_208260, ACA1_238250, ACA1_240390, ACA1_302400, ACA1_377390, ACA1_387850, ACA1_396220; short-chain 2-methylacyl-CoA dehydrogenase: ACA1_384630.
22. trans-Hex-2-enoyl-CoA <=> (S)-Hydroxyhexanoyl-CoA. (S)-Hydroxyhexanoyl-CoA <=> trans-Hex-2-enoyl-CoA + H2O (R04749, EC 4.2.1.17). Catalysed by enoyl-CoA hydratase/3-hydroxyacyl-CoA dehydrogenase: ACA1_128570.
23. (S)-Hydroxyhexanoyl-CoA <=> 3-Oxohexanoyl-CoA. (S)-Hydroxyhexanoyl-CoA + NAD+ <=> 3-Oxohexanoyl-CoA + NADH + H+ (R04748, EC 1.1.1.211, 1.1.1.35). Catalysed by enoyl-CoA hydratase/3-hydroxyacyl-CoA dehydrogenase: ACA1_128570.
24. 3-Oxohexanoyl-CoA <=> Butanoyl-CoA + Acetyl-CoA. Acetyl-CoA + Butanoyl-CoA <=> CoA + 3-Oxohexanoyl-CoA (R01177, EC 2.3.1.16, 2.3.1.9). Catalysed by acetyl-CoA C-acetyltransferase: ACA1_375990, ACA1_376140; acetyl-CoA acyltransferase 1: ACA1_066060, ACA1_128560, ACA1_389700.
25. Butanoyl-CoA => Crotonoyl-CoA. Butanoyl-CoA + FAD <=> FADH2 + Crotonoyl-CoA (R01175, EC 1.3.3.6). Catalysed by acyl-CoA oxidase: ACA1_009930, ACA1_048410, ACA1_208260, ACA1_238250, ACA1_240390, ACA1_302400, ACA1_377390, ACA1_387850, ACA1_396220; short-chain 2-methylacyl-CoA dehydrogenase: ACA1_384630.
26. Crotonoyl-CoA <=> (S)-3-Hydroxybutanoyl-CoA. (S)-3-Hydroxybutanoyl-CoA <=> Crotonoyl-CoA + H2O (R03026, EC 4.2.1.17). Catalysed by enoyl-CoA hydratase/3-hydroxyacyl-CoA dehydrogenase: ACA1_128570.
27. (S)-3-Hydroxybutanoyl-CoA <=> Acetoacetyl-CoA. (S)-3-Hydroxybutanoyl-CoA + NAD+ <=> Acetoacetyl-CoA + NADH + H+ (R01975, EC 1.1.1.35). Catalysed by enoyl-CoA hydratase/3-hydroxyacyl-CoA dehydrogenase: ACA1_128570.
28. Acetoacetyl-CoA <=> Acetyl-CoA. 2 Acetyl-CoA <=> CoA + Acetoacetyl-CoA (R00238, EC 2.3.1.16, 2.3.1.9). Catalysed by acetyl-CoA C-acetyltransferase: ACA1_375990, ACA1_376140; acetyl-CoA acyltransferase 1: ACA1_066060, ACA1_128560, ACA1_389700.

Further reactions
- Hexadecanoic acid <=> Palmitoyl-CoA. ATP + Hexadecanoic acid + CoA <=> AMP + Palmitoyl-CoA + Diphosphate (R01280, EC 6.2.1.3). Catalysed by long-chain-fatty-acid---CoA ligase: ACA1_020780, ACA1_038530, ACA1_043260, ACA1_078990, ACA1_130850, ACA1_165820.
- L-Palmitoylcarnitine => Palmitoyl-CoA. Palmitoyl-CoA + L-Carnitine <=> CoA + L-Palmitoylcarnitine (R01923, EC 2.3.1.21). Catalysed by carnitine O-palmitoyltransferase 2: ACA1_375940.
- cis,cis-3,6-Dodecadienoyl-CoA <=> trans,cis-Lauro-2,6-dienoyl-CoA (R04756, EC 5.3.3.8). Catalysed by Delta3-Delta2-enoyl-CoA isomerase: ACA1_065840.
- Primary alcohol <=> Aldehyde. Primary alcohol + NAD+ <=> Aldehyde + NADH + H+ (R00623, EC 1.1.1.1). Catalysed by alcohol dehydrogenase, propanol-preferring: ACA1_244790.
- Aldehyde <=> Fatty acid. Aldehyde + NAD+ + H2O <=> Fatty acid + NADH + H+ (R00631, EC 1.2.1.3). Catalysed by aldehyde dehydrogenase (NAD+): ACA1_012270, ACA1_049990, ACA1_173970, ACA1_280650; aldehyde dehydrogenase family 7 member A1: ACA1_164050.

Name of this pathway: Fatty acid degradation - Acanthamoeba castellanii
KEGG pathway acan00071
Class: Metabolism > Lipid metabolism

Modules complete in this genome
- beta-Oxidation, acyl-CoA synthesis (M00086)
- beta-Oxidation (M00087)
